L-valine biosynthesis in Enterocloster bolteae 90A9

Class: Amino-acid biosynthesis. Proteins placed by automatic annotation (unreviewed entries).

Sub-pathway: L-valine from pyruvate
Step 1 of 4: acetolactate synthase (EC 2.2.1.6). Genes: HMPREF1085_04939 (R0A2X4), HMPREF1085_00475 (R0AMU7)
  2 pyruvate + H(+) = (2S)-2-acetolactate + CO2 [RHEA:25249]
Step 2 of 4: ketol-acid reductoisomerase (NADP(+)) (EC 1.1.1.86); ketol-acid reductoisomerase [NAD(P)(+)] (EC 1.1.1.383). Genes: ilvC (HMPREF1085_00476, R0AN09)
  (2R)-2,3-dihydroxy-3-methylbutanoate + NADP(+) = (2S)-2-acetolactate + NADPH + H(+) [RHEA:22068]
  (2R,3R)-2,3-dihydroxy-3-methylpentanoate + NADP(+) = (S)-2-ethyl-2-hydroxy-3-oxobutanoate + NADPH + H(+) [RHEA:13493]
Step 3 of 4: dihydroxy-acid dehydratase (EC 4.2.1.9). Genes: HMPREF1085_03386 (R0BX70)
  (2R)-2,3-dihydroxy-3-methylbutanoate = 3-methyl-2-oxobutanoate + H2O [RHEA:24809]
Step 3 of 4: dihydroxy-acid dehydratase (EC 4.2.1.9). Genes: ilvD (HMPREF1085_04938, R0A2G0)
  (2R)-2,3-dihydroxy-3-methylbutanoate = 3-methyl-2-oxobutanoate + H2O [RHEA:24809]
  (2R,3R)-2,3-dihydroxy-3-methylpentanoate = (S)-3-methyl-2-oxopentanoate + H2O [RHEA:27694]
Step 4 of 4: branched-chain-amino-acid transaminase (EC 2.6.1.42). Genes: HMPREF1085_04643 (R0A1M1)
  L-valine + 2-oxoglutarate = 3-methyl-2-oxobutanoate + L-glutamate [RHEA:24813]
  L-leucine + 2-oxoglutarate = 4-methyl-2-oxopentanoate + L-glutamate [RHEA:18321]
  L-isoleucine + 2-oxoglutarate = (S)-3-methyl-2-oxopentanoate + L-glutamate [RHEA:24801]
